Polynucleobacter sp. MWH-UH19D

Carbohydrate-active enzymes of this genome, by CAZy family (locus or protein name [GenBank protein]).
Taxonomy ID: 1855610
Lineage: cellular organisms; Bacteria; Pseudomonadati; Pseudomonadota; Betaproteobacteria; Burkholderiales; Burkholderiaceae; Polynucleobacter; unclassified Polynucleobacter
Glycoside Hydrolases (GH) in 8 proteins; GlycosylTransferases (GT) in 31 proteins; Carbohydrate Esterases (CE) in 1 proteins; Carbohydrate-Binding Modules (CBM) in 2 proteins

GH3 (1): NHB34_02240 (NagZ) [XCC54135.1]
GH23 (3): NHB34_01995 [XCC54088.1]; NHB34_09625 [XCC53664.1]; NHB34_03550 [XCC54658.1]
GH23+CBM50 (1): NHB34_05140 [XCC52837.1]
GH33 (1): NHB34_05815 [XCC52958.1]
GH102 (1): NHB34_00810 [XCC53866.1]
GH103 (1): NHB34_02665 [XCC54213.1]
GT2 (9): NHB34_06370 [XCC53055.1]; NHB34_02345 [XCC54152.1]; NHB34_01645 [XCC54019.1]; NHB34_01325 [XCC53958.1]; NHB34_01605 [XCC54011.1]; NHB34_01805 [XCC54051.1]; NHB34_01640 [XCC54018.1]; NHB34_06365 [XCC53054.1]; NHB34_01620 [XCC54014.1]
GT4 (4): NHB34_01800 [XCC54050.1]; NHB34_07785 [XCC53315.1]; NHB34_01305 [XCC53954.1]; NHB34_01635 [XCC54017.1]
GT9 (4): NHB34_01360 (WaaC) [XCC53963.1]; NHB34_06990 [XCC53172.1]; NHB34_08615 (WaaF) [XCC53472.1]; NHB34_06375 [XCC53056.1]
GT11 (1): NHB34_01625 [XCC54015.1]
GT17 (1): NHB34_01330 (fragment) [XCC54647.1]
GT19 (1): NHB34_07085 (LpxB) [XCC53191.1]
GT28 (1): NHB34_00895 (MurG) [XCC53881.1]
GT30 (1): NHB34_08500 [XCC53449.1]
GT41 (2): NHB34_00660 [XCC53837.1]; NHB34_00650 [XCC53835.1]
GT51 (2): NHB34_01160 (MtgA) [XCC53927.1]; NHB34_00505 [XCC53806.1]
GT83 (1): NHB34_02355 [XCC54154.1]
GT104 (1): NHB34_02250 (EarP) [XCC54137.1]
GT119 (2): NHB34_00890 (FtsW) [XCC53880.1]; NHB34_09755 (RodA) [XCC53685.1]
GTnc (1): NHB34_05820 [XCC52959.1]
CE11 (1): NHB34_00930 (LpxC) [XCC53887.1]
CBM50 (1): NHB34_03655 [XCC54405.1]